Organism: Daucus carota

Inferred computationally, by protein orthology, from the curated rice pathway; names of forms and residue numbers follow that pathway's proteins.

Steps (the source gives no order):

(1) Expression of CINV1
Outputs: Homologues of CINV1
Compartment: cytosol
Where:
  Homologues of CINV1 = any of LOC108214903, LOC108205019

(2) Expression of DGL1
Outputs: LOC108222736
Compartment: nucleoplasm

(3) Expression of GATB
Outputs: DCAR_002298
Compartment: mitochondrial matrix

(4) Expression of GLU3
Outputs: LOC108223117
Compartment: plasma membrane

(5) Expression of GNA1
Outputs: Homologues of glucosamine 6-phosphate N-acetyltransferase (LOC_Os09g31310.1)
Compartment: cytosol
Where:
  Homologues of glucosamine 6-phosphate N-acetyltransferase (LOC_Os09g31310.1) = any of LOC108218771, LOC108206801

(6) Expression of MOGS
Outputs: Homologues of MOGS
Compartment: endoplasmic reticulum membrane
Where:
  Homologues of MOGS = any of LOC108201839, LOC108198605

(7) Expression of SPR1
Outputs: LOC108227453
Compartment: mitochondrion

(8) Expression of TOP1
Outputs: Homologues of TOP1
Compartment: nucleoplasm
Where:
  Homologues of TOP1 = any of LOC108214425, LOC108193673

(9) Expression of ORC3
Outputs: LOC108225333
Compartment: nucleoplasm

(10) Proteosomal degradation of IAA13
Inputs: Homologues of OsIAA11
Compartment: nucleoplasm
Where:
  Homologues of OsIAA11 = any of LOC108200255, LOC108220212, LOC108197634, LOC108210653, LOC108212357

(11) Expression of LBD1-8
Outputs: LOC108222341
Compartment: nucleoplasm
Activators (+): LOC108227356

(12) Binding of IAA13 to ARF19
Reaction: LOC108227356 + Homologues of OsIAA11 → ARF19:IAA13
Compartment: nucleoplasm
Inhibited by: IAA
Where:
  ARF19:IAA13 = complex of LOC108227356, Homologues of OsIAA11
  IAA = indole-3-acetic acid

Participating genes (20): DCAR_002298, LOC108193673, LOC108197634, LOC108198605, LOC108200255, LOC108201839, LOC108205019, LOC108206801, LOC108210653, LOC108212357, LOC108214425, LOC108214903, LOC108218771, LOC108220212, LOC108222341, LOC108222736, LOC108223117, LOC108225333, LOC108227356, LOC108227453

Pathway: Primary root development
Plant Reactome R-DCA-9030654; GO: primary root development (GO:0080022)

Parent pathway: Root structure development